Organism: Mycobacterium attenuatum. Proteins placed by automatic annotation (unreviewed entries).

Other members. Genes: aftA (LAUMK136_05429, A0A498QHS3)

Pathway: cell wall polysaccharide biosynthesis (cell wall biogenesis) in Mycobacterium attenuatum.
